Protein modification > lipidation > N-terminal myristoylation
Physcomitrium patens, MapMan bin assignment (MapMan store resource 542)

Identifier: 18.3.1
Parent bin: Protein modification > lipidation
Child terms with annotated genes: Protein modification > lipidation > N-terminal myristoylation > N-myristoyltransferase (3)

Protein modification > lipidation > N-terminal myristoylation > N-myristoyltransferase (3):
pp3c13_1280v3.1, pp3c3_270v3.1, pp3c13_1300v3.1
